A KEGG organism pathway
Organism: Streptomyces ferrugineus (Prokaryotes > Bacteria > Actinomycetota > Streptomyces)
Projected from a reference pathway through KEGG orthologs, so not all of it need apply to this organism.
Only part of this genome's gene assignments is listed here.

## Interactions and regulation (reference wiring, genes placed by orthology)
IM697_11080 [iscS]/IM697_31425 [iscS]/IM697_35865 [iscS] activates IM697_02945 [TST]/IM697_33865 [TST].
IM697_11080 [iscS]/IM697_31425 [iscS]/IM697_35865 [iscS] activates IM697_23535 [tusA].
IM697_11080 [iscS]/IM697_31425 [iscS]/IM697_35865 [iscS] activates moeZ.

## Genes
mnmA (IM697_35850): tRNA 2-thiouridine(34) synthase MnmA [K00566; EC 2.8.1.13]
IM697_02945: sulfurtransferase [K01011; EC 2.8.1.1, 2.8.1.2]
IM697_33865: sulfurtransferase [K01011; EC 2.8.1.1, 2.8.1.2]
thiS (IM697_11330): sulfur carrier protein [K03154]
IM697_37855: molybdenum cofactor biosynthesis protein MoaE [K03635; EC 2.8.1.12]
IM697_44025: molybdenum cofactor biosynthesis protein MoaE [K03635; EC 2.8.1.12]
moaC (IM697_05000): cyclic pyranopterin monophosphate synthase MoaC [K03637; EC 4.6.1.17]
moaA (IM697_13225): GTP 3',8-cyclase MoaA [K03639; EC 4.1.99.22]
moaA (IM697_44020): GTP 3',8-cyclase MoaA [K03639; EC 4.1.99.22]
IM697_23535: sulfurtransferase TusA family protein [K04085; EC 2.8.1.-]
IM697_11080: aminotransferase class V-fold PLP-dependent enzyme [K04487; EC 2.8.1.7]
IM697_31425: cysteine desulfurase [K04487; EC 2.8.1.7]
IM697_35865: cysteine desulfurase [K04487; EC 2.8.1.7]
IM697_06530: M67 family metallopeptidase [K21140; EC 3.13.1.6]
moeZ (IM697_37970): adenylyltransferase\/sulfurtransferase MoeZ [K21147; EC 2.7.7.80, 2.7.7.-, 2.8.1.11, 2.8.1.-]
IM697_06540: cysteine synthase [K21148; EC 2.5.1.113]

The pathway described above: Sulfur relay system - Streptomyces ferrugineus
KEGG pathway sfeu04122
Class: Genetic Information Processing > Folding, sorting and degradation
